Solute transport > carrier-mediated transport > APC superfamily > borate transporter (BOR)
Quercus lobata, MapMan bin assignment (PLAZA 5.0)

Identifier: 24.2.3.6
Parent bin: Solute transport > carrier-mediated transport > APC superfamily

Genes assigned to this bin (11):
LOC115963639 LOC115963730 LOC115972237 LOC115977022 LOC115989618 LOC115993094 LOC115994888 QL02p023191 QL05p027257 QL05p027312 QL05p027365
